Organism: Gossypium arboreum
Source: PlantGSEA

Genes (26):
Cotton_A_00476, Cotton_A_03970, Cotton_A_04147, Cotton_A_07918, Cotton_A_08542, Cotton_A_08997, Cotton_A_15688, Cotton_A_15922, Cotton_A_17089, Cotton_A_17758, Cotton_A_17915, Cotton_A_18109, Cotton_A_18238, Cotton_A_19450, Cotton_A_22622, Cotton_A_22625, Cotton_A_23097, Cotton_A_23321, Cotton_A_26725, Cotton_A_27179, Cotton_A_28123, Cotton_A_29669, Cotton_A_37889, Cotton_A_38229, Cotton_A_38230,
Cotton_A_40025

Gene set: ABC_TRANSPORTERS
ko02010 ABC transporters
